Gut microbiome atlas model msp_1929: Phenylalanine, tyrosine and tryptophan biosynthesis
Organism: unclassified ML615J-28 Tenericutes (metagenomic species pangenome msp_1929)
11 reactions.
The model file names no subsystems; reactions are grouped by the subsystem or pathway that their identifiers have in BiGG, VMH, KEGG or MetaCyc, so a group may be only a fragment of its pathway.

- H+ + Pretyrosine -> H2O + CO2 + L-Phenylalanine in the cytosol. L-Arogenate hydro-lyase (decarboxylating) (EC 4.2.1.51, 4.2.1.91), no gene assigned.
- H2O + Phosphoenolpyruvate + D-Erythrose4-phosphate -> Phosphate + H+ + DAHP in the cytosol. Phosphoenolpyruvate:D-erythrose-4-phosphate (EC 2.5.1.54, 4.1.2.15), no gene assigned.
- DAHP -> Phosphate + H+ + 5-Dehydroquinate in the cytosol. 2-Dehydro-3-deoxy-D-arabino-heptonate 7-phosphate phosphate-lyase (EC 4.2.3.4, 4.6.1.3), no gene assigned.
- 5-Dehydroquinate -> H2O + 3-Dehydroshikimate in the cytosol. 3-Dehydroquinate hydro-lyase (EC 4.2.1.10), no gene assigned.
- NADP + Shikimate <-> NADPH + H+ + 3-Dehydroshikimate in the cytosol. Shikimate:NADP+ 5-oxidoreductase (EC 1.1.1.25, 1.1.1.282), no gene assigned.
- ATP + Shikimate -> ADP + 3-phosphoshikimate in the cytosol. ATP:shikimate 3-phosphotransferase (EC 2.7.1.71), no gene assigned.
- Phosphoenolpyruvate + 3-phosphoshikimate <-> Phosphate + H+ + 5-O--1-Carboxyvinyl-3-phosphoshikimate in the cytosol. Phosphoenolpyruvate:3-phosphoshikimate (EC 2.5.1.19), no gene assigned.
- 5-O--1-Carboxyvinyl-3-phosphoshikimate -> Phosphate + H+ + Chorismate in the cytosol. 5-O-(1-Carboxyvinyl)-3-phosphoshikimate phosphate-lyase (EC 4.2.3.5), no gene assigned.
- Chorismate -> Prephenate in the cytosol. Chorismate pyruvatemutase (EC 5.4.99.5), no gene assigned.
- H+ + Prephenate -> H2O + CO2 + Phenylpyruvate in the cytosol. Prephenate hydro-lyase (decarboxylating) (EC 4.2.1.51, 4.2.1.91), no gene assigned.
- NAD + Prephenate -> NADH + CO2 + p-hydroxyphenylpyruvate in the cytosol. Prephenate:NAD+ oxidoreductase(decarboxylating) (EC 1.3.1.12, 1.3.1.43, 1.3.1.52), no gene assigned.